Regulon: LPERR12G01520 targets
Species: Leersia perrieri
Database: PlantRegMap
Method: promoter scan with the factor's binding motif, no further support

Genes with the motif in their promoter (608):
LPERR02G14740 LPERR04G11480 LPERR09G09590 EPlLPEG00000000996 LPERR06G22610 LPERR01G09610 LPERR12G12260 LPERR04G16950 LPERR12G03430 LPERR10G14320 LPERR07G04600 LPERR07G05330 LPERR11G19010 LPERR11G16870 LPERR01G39380 LPERR02G11310 LPERR02G20080 LPERR06G11710 LPERR02G04360 LPERR05G02160 LPERR07G00720 LPERR11G13790 LPERR08G10810 LPERR01G37620 LPERR01G26230
LPERR04G00310 LPERR01G19660 LPERR07G05980 LPERR10G03010 LPERR03G09440 LPERR03G16220 LPERR02G30650 LPERR01G06320 LPERR02G20520 EPlLPEG00000001188 LPERR03G35650 EPlLPEG00000001966 LPERR03G11290 LPERR02G11360 LPERR04G20430 LPERR04G01170 EPlLPEG00000000647 PSD2 LPERR02G24600 LPERR06G01430 LPERR04G08540 LPERR02G04840 LPERR12G16090 LPERR12G02300 LPERR03G24240
LPERR02G00790 LPERR12G00660 LPERR04G00460 LPERR09G15650 LPERR09G13060 LPERR10G15270 LPERR11G06340 LPERR04G06850 LPERR05G21590 LPERR08G00230 LPERR02G01920 LPERR12G07480 LPERR12G00970 LPERR01G34130 LPERR11G18030 LPERR08G18900 LPERR02G03650 LPERR12G04930 LPERR01G33040 LPERR03G06210 LPERR06G20680 LPERR02G29440 LPERR07G13820 LPERR04G07410 LPERR03G21890
LPERR10G09960 LPERR10G04840 LPERR08G06560 LPERR09G15120 LPERR03G31000 LPERR08G00560 LPERR03G05510 LPERR01G23530 LPERR05G21190 LPERR04G12440 LPERR12G04120 LPERR05G09290 LPERR03G07770 LPERR01G23090 LPERR07G05080 LPERR10G05970 LPERR07G08970 LPERR06G17550 LPERR05G02850 LPERR03G30220 LPERR06G12220 LPERR03G32300 LPERR04G07540 LPERR07G00260 LPERR08G09060
LPERR07G07740 LPERR05G16530 LPERR03G16560 LPERR01G14770 LPERR02G07470 LPERR04G17780 LPERR03G24910 LPERR06G19810 LPERR08G07580 LPERR07G14670 LPERR01G03900 LPERR11G13800 LPERR01G18830 LPERR04G20530 LPERR10G08480 LPERR11G02580 LPERR01G14630 LPERR05G11110 LPERR04G24060 LPERR09G01360 LPERR02G29470 LPERR08G01830 LPERR07G18880 LPERR10G08350 LPERR03G00020
LPERR09G03760 LPERR05G06970 LPERR08G02480 LPERR06G16880 LPERR12G15890 LPERR04G18930 LPERR06G11870 LPERR02G20350 LPERR01G18600 LPERR01G06210 LPERR06G08700 LPERR10G15670 LPERR08G19950 LPERR04G07390 LPERR05G07170 LPERR06G14530 LPERR04G24970 LPERR03G17340 LPERR07G18460 LPERR06G16860 LPERR11G12500 LPERR07G23460 LPERR12G10490 LPERR11G07120 LPERR02G31040
LPERR11G14510 LPERR07G20320 LPERR04G21910 LPERR11G15450 LPERR05G13820 LPERR07G21590 LPERR04G10350 LPERR12G09350 LPERR06G13810 LPERR02G19710 LPERR12G04770 LPERR04G24690 LPERR10G06240 LPERR03G10630 LPERR11G06610 LPERR05G14610 LPERR06G16200 LPERR11G01240 LPERR04G20890 LPERR01G28450 LPERR07G05530 LPERR02G19650 LPERR11G13150 LPERR12G03330 LPERR12G15640
LPERR03G07390 LPERR01G19480 LPERR03G02610 LPERR07G11920 LPERR06G09540 LPERR04G00970 LPERR03G35740 LPERR03G23470 LPERR04G25010 LPERR03G08900 LPERR04G26010 LPERR12G09520 LPERR10G13580 LPERR02G10010 LPERR05G09700 LPERR11G19580 EPlLPEG00000001194 LPERR01G08240 LPERR08G07510 LPERR04G20030 LPERR03G00320 LPERR08G05370 LPERR04G19840 LPERR07G18330 LPERR09G10760
LPERR02G06760 LPERR01G22570 LPERR03G33520 LPERR03G04040 LPERR03G18380 LPERR01G38210 LPERR10G13680 LPERR11G07730 LPERR07G15660 LPERR11G08550 EPlLPEG00000001912 LPERR01G02680 LPERR11G02120 LPERR04G25520 LPERR05G07120 LPERR06G11930 LPERR11G00510 LPERR01G39820 LPERR03G21480 LPERR07G17810 LPERR10G05960 LPERR11G17770 LPERR08G07740 EPlLPEG00000001791 LPERR04G26410
LPERR03G31910 LPERR01G26530 LPERR07G16390 LPERR01G06310 LPERR05G19420 LPERR02G31500 EPlLPEG00000001799 LPERR08G19030 LPERR05G19370 EPlLPEG00000000332 LPERR08G09440 LPERR05G22830 LPERR01G19800 LPERR04G06070 LPERR07G23640 LPERR01G02380 LPERR01G08680 LPERR04G00060 LPERR02G10080 LPERR12G02310 LPERR10G02560 LPERR09G15570 LPERR11G06550 LPERR10G01130 LPERR07G02070
LPERR05G10360 LPERR07G00660 LPERR04G09760 LPERR01G29180 LPERR11G08780 LPERR10G10740 LPERR06G04730 LPERR08G08020 EPlLPEG00000001391 LPERR03G11790 LPERR08G08160 LPERR04G00760 LPERR09G15050 LPERR11G15060 LPERR02G27720 LPERR02G23470 LPERR05G20860 LPERR01G19680 LPERR06G01500 LPERR03G13600 LPERR11G01670 LPERR11G15690 LPERR11G08690 LPERR01G35980 LPERR02G14570
LPERR04G03850 LPERR01G10050 LPERR04G10980 LPERR12G13550 LPERR11G19100 LPERR03G11640 EPlLPEG00000000779 LPERR11G10370 LPERR03G17600 LPERR12G10760 LPERR05G10460 LPERR09G00930 LPERR01G13350 LPERR01G02870 LPERR01G21680 LPERR01G28940 LPERR09G03590 LPERR10G08900 LPERR06G22620 LPERR05G19610 LPERR12G13760 LPERR02G15960 LPERR09G04630 LPERR03G06470 LPERR10G08060
LPERR07G06530 LPERR12G12240 LPERR12G07180 LPERR05G01870 LPERR08G20410 LPERR10G03530 LPERR09G10640 LPERR06G22880 LPERR06G03920 LPERR06G14220 LPERR06G17350 LPERR05G12880 LPERR04G17450 LPERR09G04940 LPERR12G13810 LPERR11G04760 LPERR05G17120 EPlLPEG00000001735 LPERR01G02330 LPERR08G04870 LPERR11G20320 LPERR10G11270 LPERR01G04260 MED4 LPERR01G25570
LPERR05G06840 LPERR02G24440 LPERR03G18740 LPERR03G07760 LPERR03G10620 LPERR11G14750 LPERR01G18380 LPERR01G39770 LPERR06G13530 LPERR04G24570 LPERR01G09510 LPERR09G14060 LPERR08G12110 LPERR06G08710 EPlLPEG00000001822 LPERR01G03300 LPERR09G08690 LPERR09G08470 LPERR11G05930 LPERR08G11960 LPERR01G32630 LPERR01G04390 LPERR10G09810 LPERR02G07350 LPERR06G23690
LPERR07G13290 LPERR11G05990 LPERR07G07710 LPERR07G13570 LPERR04G05640 LPERR02G12160 LPERR01G04950 LPERR02G28210 LPERR04G19040 LPERR11G09450 LPERR02G30480 LPERR05G01000 LPERR08G00240 LPERR07G15220 LPERR01G16760 LPERR01G23060 LPERR02G10540 LPERR09G13850 LPERR02G24660 LPERR06G06220 LPERR12G00610 LPERR03G16920 LPERR02G16090 LPERR04G14860 LPERR04G17440
LPERR03G16510 LPERR08G05670 LPERR01G27440 LPERR04G16570 LPERR05G21040 EPlLPEG00000000227 LPERR07G13750 LPERR02G04660 LPERR04G01160 LPERR04G06390 LPERR12G07700 LPERR02G09520 LPERR11G06050 LPERR02G14330 LPERR10G12360 LPERR11G12560 LPERR03G32500 LPERR07G07600 LPERR05G01720 LPERR03G14430 LPERR04G19990 LPERR02G13040 LPERR02G01550 LPERR05G05890 LPERR06G08230
EPlLPEG00000001488 LPERR03G02140 LPERR01G00570 LPERR02G29480 LPERR02G11610 LPERR04G26220 LPERR07G07900 LPERR01G01080 LPERR11G07700 LPERR01G26650 LPERR06G08140 LPERR09G15460 LPERR11G12840 LPERR02G12750 LPERR12G09900 LPERR11G11580 LPERR06G07290 LPERR06G01570 LPERR04G07790 LPERR02G28620 LPERR07G12810 LPERR10G05180 LPERR03G34240 LPERR03G22440 LPERR01G00280
LPERR09G15440 LPERR01G22240 LPERR01G24830 EPlLPEG00000001333 LPERR03G16550 LPERR04G22330 LPERR01G23640 LPERR03G22990 LPERR02G07080 LPERR04G09190 LPERR02G14490 EPlLPEG00000000166 LPERR06G15560 LPERR01G36550 LPERR07G20660 LPERR05G04550 LPERR09G07140 LPERR12G12590 LPERR12G03120 LPERR03G06400 LPERR03G13870 LPERR09G03030 LPERR12G09840 LPERR01G37580 LPERR01G36790
LPERR04G22310 LPERR02G03720 LPERR03G12690 LPERR10G04970 LPERR05G00870 LPERR02G20330 EPlLPEG00000000238 LPERR04G25580 LPERR01G21460 LPERR04G25360 LPERR12G13130 LPERR07G08270 LPERR07G20510 LPERR12G04440 LPERR10G12200 LPERR03G01460 LPERR08G02590 LPERR08G18200 LPERR03G33070 LPERR06G12490 LPERR02G18340 LPERR12G02550 LPERR08G05630 LPERR03G34190 EPlLPEG00000001473
LPERR08G12710 LPERR02G06230 LPERR10G10770 LPERR01G17640 LPERR01G02340 LPERR10G01150 LPERR06G15760 LPERR05G12030 LPERR03G11520 LPERR07G07220 LPERR06G17140 LPERR06G02760 LPERR01G17110 LPERR10G14050 LPERR04G04770 LPERR06G08000 LPERR01G38650 LPERR01G29780 LPERR07G23300 LPERR05G07420 LPERR02G14440 LPERR07G00330 LPERR12G15620 LPERR02G01390 LPERR09G14650
LPERR08G14190 LPERR12G10910 LPERR03G02760 LPERR08G14430 LPERR06G09560 LPERR08G08960 LPERR01G33900 LPERR02G30680 LPERR06G01560 LPERR07G09460 LPERR02G04470 LPERR01G37370 LPERR04G18090 LPERR06G11330 LPERR01G22140 LPERR03G06380 EPlLPEG00000000155 LPERR04G10970 LPERR03G29890 LPERR11G16940 LPERR07G09030 LPERR12G05800 LPERR11G14810 LPERR05G17090 LPERR06G07440
LPERR01G17060 LPERR08G03670 LPERR01G06460 LPERR05G08790 LPERR03G12940 LPERR11G02940 LPERR07G06930 LPERR11G10870 LPERR05G05560 LPERR07G06430 LPERR01G27840 LPERR02G02130 EPlLPEG00000001801 LPERR03G06560 LPERR01G24350 LPERR07G02050 LPERR09G13780 LPERR06G06270 LPERR07G12050 LPERR02G00130 LPERR03G08220 LPERR07G08990 LPERR11G10180 LPERR07G13130 LPERR01G04820
EPlLPEG00000001531 LPERR11G02320 LPERR06G03820 LPERR06G16370 LPERR01G15570 LPERR07G13430 LPERR06G13160 LPERR09G01270 LPERR01G27020 EPlLPEG00000001222 LPERR02G23220 LPERR07G06380 LPERR03G08380 LPERR05G00050 LPERR06G18890 LPERR07G18340 LPERR05G05030 LPERR01G17650 EPlLPEG00000001072 LPERR09G03500 LPERR05G18710 LPERR06G22290 LPERR06G19130 LPERR07G11620 LPERR02G06630
LPERR03G26210 LPERR07G20180 LPERR02G11710 LPERR01G03890 LPERR11G11880 LPERR07G05600 LPERR02G28890 LPERR07G04990 LPERR03G03900 LPERR06G02320 LPERR12G00770 LPERR05G18100 LPERR01G33510 LPERR02G21260 LPERR08G03460 LPERR04G20470 LPERR08G08240 LPERR02G03510 LPERR02G27430 LPERR02G07240 LPERR10G00170 LPERR11G13590 LPERR03G33050 LPERR08G14050 LPERR04G12530
LPERR08G13310 LPERR05G18530 LPERR03G07440 LPERR12G02660 LPERR07G21250 LPERR10G06050 LPERR05G14760 LPERR05G05880
